Set: KEGG_LARGE_SUBUNIT_RIBOSOMAL_PROTEIN_L11
Species: Populus trichocarpa
Database: PlantGSEA
Description: large subunit ribosomal protein L11

Genes (2):
Potri.001G450800, Potri.011G150700
